A KEGG organism pathway
Organism: Paenibacillus lutimineralis (Prokaryotes > Bacteria > Bacilli > Paenibacillus)
Derived from the reference map by orthology, which does not show that the pathway is active here.

[Reactions]
* Succinate + Quinone => Fumarate + Hydroquinone. Quinone + Succinate <=> Hydroquinone + Fumarate (R02164, EC 1.3.5.1). Catalysed by succinate dehydrogenase flavoprotein subunit: sdhA (EI981_23640); succinate dehydrogenase iron-sulfur subunit: sdhB (EI981_23635); succinate dehydrogenase cytochrome b subunit: EI981_23645.

[Other genes on the map]
* EI981_03315: 6-phosphogluconate dehydrogenase [K03885; EC 1.6.5.9]
* EI981_04995: pyridine nucleotide-disulfide oxidoreductase [K03885; EC 1.6.5.9]
* EI981_23715: NAD(P)/FAD-dependent oxidoreductase [K03885; EC 1.6.5.9]
* EI981_26970: NAD(P)/FAD-dependent oxidoreductase [K03885; EC 1.6.5.9]
* EI981_10460: ubiquinol-cytochrome c reductase iron-sulfur subunit [K03886; EC 7.1.1.8]
* EI981_10465: cytochrome b6 [K03887; EC 7.1.1.8]
* EI981_10470: c-type cytochrome [K03888; EC 7.1.1.8]
* EI981_15505: protoheme IX farnesyltransferase [K02257; EC 2.5.1.141]
* EI981_23930: protoheme IX farnesyltransferase [K02257; EC 2.5.1.141]
* EI981_18725: cytochrome o ubiquinol oxidase subunit IV [K02300]
* EI981_03415: cytochrome C oxidase subunit IV [K02277; EC 7.1.1.9]
* EI981_03410: cytochrome (ubi)quinol oxidase subunit III [K02276; EC 7.1.1.9]
* ctaD (EI981_03405): cytochrome c oxidase subunit I [K02274; EC 7.1.1.9]
* coxB (EI981_03400): cytochrome c oxidase subunit II [K02275; EC 7.1.1.9]
* EI981_21035: cytochrome C oxidase subunit II [K02275; EC 7.1.1.9]
* EI981_18715: heme A synthase [K02259; EC 1.17.99.9]
* EI981_23840: heme A synthase [K02259; EC 1.17.99.9]
* qoxD (EI981_02935): cytochrome aa3 quinol oxidase subunit IV [K02829; EC 7.1.1.5]
* qoxC (EI981_02930): cytochrome aa3 quinol oxidase subunit III [K02828; EC 7.1.1.5]
* qoxB (EI981_02925): cytochrome aa3 quinol oxidase subunit I [K02827; EC 7.1.1.5]
* EI981_18735: cytochrome ubiquinol oxidase subunit I [K02827; EC 7.1.1.5]
* qoxA (EI981_02920): cytochrome aa3 quinol oxidase subunit II [K02826; EC 7.1.1.5]
* cyoC (EI981_18730): cytochrome o ubiquinol oxidase subunit III [K02299]
* cyoA (EI981_18740): ubiquinol oxidase subunit II [K02297; EC 7.1.1.3]
* EI981_24420: cytochrome ubiquinol oxidase subunit I [K00425; EC 7.1.1.7]
* EI981_27005: cytochrome ubiquinol oxidase subunit I [K00425; EC 7.1.1.7]
* EI981_24415: cytochrome d ubiquinol oxidase subunit II [K00426; EC 7.1.1.7]
* cydB (EI981_27000): cytochrome d ubiquinol oxidase subunit II [K00426; EC 7.1.1.7]
* EI981_26595: F0F1 ATP synthase subunit alpha [K02111; EC 7.1.2.2, 7.2.2.1]
* atpD (EI981_26585): F0F1 ATP synthase subunit beta [K02112; EC 7.1.2.2, 7.2.2.1]
* EI981_26590: F0F1 ATP synthase subunit gamma [K02115]
* EI981_26600: F0F1 ATP synthase subunit delta [K02113]
* EI981_26580: F0F1 ATP synthase subunit epsilon [K02114]
* atpB (EI981_26615): ATP synthase F0 subunit A [K02108]
* atpF (EI981_26605): ATP synthase F0 subunit B [K02109]
* EI981_26610: F0F1 ATP synthase subunit C [K02110]
* EI981_24550: manganese-dependent inorganic pyrophosphatase [K15986; EC 3.6.1.1]
* ppaX (EI981_00780): pyrophosphatase PpaX [K06019; EC 3.6.1.1]

[Compounds on the reference map, across all species]
H2O; ATP; NAD+; NADH; Oxygen; ADP; Orthophosphate; Diphosphate; Succinate; H+; Fumarate; Triphosphate

The pathway described above: Oxidative phosphorylation - Paenibacillus lutimineralis
KEGG pathway plut00190
Class: Metabolism > Energy metabolism

[Modules complete in this genome]
* Cytochrome bc1 complex respiratory unit (M00151)
* Cytochrome c oxidase, prokaryotes (M00155)
* Cytochrome aa3-600 menaquinol oxidase (M00416)
* F-type ATPase, prokaryotes and chloroplasts (M00157)
